# Cytoskeleton organisation > actin and tubulin folding > post-CCT Tubulin folding pathway > TFC tubulin folding cofactors > cofactor (TFC-B)

Organism: Arabidopsis thaliana
Source: MapMan bin assignment (PLAZA 5.0)

Genes assigned to this bin (1):
- EMB2804 (tubulin folding cofactor B)

Identifier: 20.3.3.1.2
Parent bin: Cytoskeleton organisation > actin and tubulin folding > post-CCT Tubulin folding pathway > TFC tubulin folding cofactors
